AGORA2 Alistipes shahii ERR2221103: Lysine metabolism
Organism: Alistipes shahii ERR2221103
5 reactions and 4 genes.

1. diaminopimelate epimerase (DAPE), EC 5.1.1.7
   LL-2,6-Diaminoheptanedioate <=> meso-2,6-Diaminoheptanedioate  (cytosol)
   Genes: ERR2221103.contigs.RAST.CDS.79
   MetaNetX MNXR1432

2. diaminopimelate decarboxylase (DAPDC), EC 4.1.1.20
   meso-2,6-Diaminoheptanedioate + proton => Carbon dioxide + L-lysine  (cytosol)
   Genes: ERR2221103.contigs.RAST.CDS.2887
   MetaNetX MNXR1430

3. Lysine 2,3-aminomutase (EC 5.4.3.2) (LYSAM)
   L-lysine <=> (3S)-3,6-Diaminohexanoate  (cytosol)
   Genes: ERR2221103.contigs.RAST.CDS.728
   MetaNetX MNXR3345

4. L-2-Amino-6-oxopimelate conversion to 2,3,4,5-Tetrahydrodipicolinate (spontaneous) (L2A6ODs)
   L-2-Amino-6-oxopimelate => Water + proton + 2,3,4,5-Tetrahydrodipicolinate  (cytosol)
   MetaNetX MNXR15641

5. tetrahydrodipicolinate succinylase (THDPS), EC 2.3.1.117
   Water + Succinyl-CoA + 2,3,4,5-Tetrahydrodipicolinate => Coenzyme A + N-Succinyl-2-L-amino-6-oxoheptanedioate  (cytosol)
   Genes: ERR2221103.contigs.RAST.CDS.756
   MetaNetX MNXR5036